5-phospho-alpha-D-ribose 1-diphosphate biosynthesis in Kluyveromyces lactis NRRL Y-1140

Class: Metabolic intermediate biosynthesis. Proteins placed by automatic annotation (unreviewed entries).

Sub-pathway: 5-phospho-alpha-D-ribose 1-diphosphate from D-ribose 5-phosphate (route I)
Step 1 of 1: ribose-phosphate diphosphokinase (EC 2.7.6.1). Genes: KLLA0_F25718g (Q6CIL4), KLLA0_E20373g (Q6CMG7), KLLA0_C03916g (Q6CUL8), KLLA0_B02783g (Q6CWN3)
  D-ribose 5-phosphate + ATP = 5-phospho-alpha-D-ribose 1-diphosphate + AMP + H(+) [RHEA:15609]
